Fatty acid biosynthesis in Enterococcus rotai

Class: Lipid metabolism. Proteins placed by automatic annotation (unreviewed entries).

Member: beta-ketoacyl-[acyl-carrier-protein] synthase III (EC 2.3.1.180). Genes: fabH (ATZ35_01370, A0A0U2ITR9)
  malonyl-[ACP] + acetyl-CoA + H(+) = 3-oxobutanoyl-[ACP] + CO2 + CoA [RHEA:12080]
Member: 3-oxoacyl-[acyl-carrier-protein] reductase (EC 1.1.1.100). Genes: ATZ35_01350 (A0A0U2WV14)
  a (3R)-hydroxyacyl-[ACP] + NADP(+) = a 3-oxoacyl-[ACP] + NADPH + H(+) [RHEA:17397]
Member: beta-ketoacyl-[acyl-carrier-protein] synthase I (EC 2.3.1.41); beta-ketoacyl-[acyl-carrier-protein] synthase II (EC 2.3.1.179). Genes: ATZ35_07385 (A0A0U2IU77), ATZ35_01345 (A0A0U2WQN7)
  a fatty acyl-[ACP] + malonyl-[ACP] + H(+) = a 3-oxoacyl-[ACP] + holo-[ACP] + CO2 [RHEA:22836]
  (9Z)-hexadecenoyl-[ACP] + malonyl-[ACP] + H(+) = 3-oxo-(11Z)-octadecenoyl-[ACP] + holo-[ACP] + CO2 [RHEA:55040]
Other members. Genes: acpP (ATZ35_04220, A0A0U2WS48), ATZ35_01340 (A0A0U2X725), acpP (ATZ35_01365, A0A0U2XEX4)
